Entner-Doudoroff pathway in Paracoccus sphaerophysae

Class: Carbohydrate metabolism. Proteins placed by automatic annotation (unreviewed entries).

Member: phosphogluconate dehydratase (EC 4.2.1.12). Genes: edd (IC63_05930, A0A099FBR9)
  6-phospho-D-gluconate = 2-dehydro-3-deoxy-6-phospho-D-gluconate + H2O [RHEA:17277]
